Riboflavin biosynthesis in Alkalithermobacter paradoxus

Class: Cofactor biosynthesis. Proteins placed by automatic annotation (unreviewed entries).

Sub-pathway: 2-hydroxy-3-oxobutyl phosphate from D-ribulose 5-phosphate
Step 1 of 1: 3,4-dihydroxy-2-butanone-4-phosphate synthase (EC 4.1.99.12); GTP cyclohydrolase II (EC 3.5.4.25). Genes: ribBA (CLOTH_14300, A0A1V4I5X8)
  D-ribulose 5-phosphate = (2S)-2-hydroxy-3-oxobutyl phosphate + formate + H(+) [RHEA:18457]
  GTP + 4 H2O = 2,5-diamino-6-hydroxy-4-(5-phosphoribosylamino)-pyrimidine + formate + 2 phosphate + 3 H(+) [RHEA:23704]

Sub-pathway: 5-amino-6-(D-ribitylamino)uracil from GTP
Step 2 of 4: diaminohydroxyphosphoribosylaminopyrimidine deaminase (EC 3.5.4.26); 5-amino-6-(5-phosphoribosylamino)uracil reductase (EC 1.1.1.193). Genes: ribD (CLOTH_14280, A0A1V4I672)
  2,5-diamino-6-hydroxy-4-(5-phosphoribosylamino)-pyrimidine + H2O + H(+) = 5-amino-6-(5-phospho-D-ribosylamino)uracil + NH4(+) [RHEA:21868]
  5-amino-6-(5-phospho-D-ribitylamino)uracil + NADP(+) = 5-amino-6-(5-phospho-D-ribosylamino)uracil + NADPH + H(+) [RHEA:17845]

Sub-pathway: riboflavin from 2-hydroxy-3-oxobutyl phosphate and 5-amino-6-(D-ribitylamino)uracil
Step 1 of 2: 6,7-dimethyl-8-ribityllumazine synthase (EC 2.5.1.78). Genes: ribH (CLOTH_14310, A0A1V4I5Y1)
  (2S)-2-hydroxy-3-oxobutyl phosphate + 5-amino-6-(D-ribitylamino)uracil = 6,7-dimethyl-8-(1-D-ribityl)lumazine + phosphate + 2 H2O + H(+) [RHEA:26152]
